Pentose and glucuronate interconversions - Ottowia testudinis
KEGG pathway otd00040
Organism: Ottowia testudinis (Prokaryotes > Bacteria > Betaproteobacteria > Ottowia)
Genes are placed on KEGG's reference pathway by orthology. The organism may not use every step.
Class: Metabolism > Carbohydrate metabolism

## Reactions
* UDP-glucose <=> UDP-glucuronate. UDP-glucose + H2O + 2 NAD+ <=> UDP-glucuronate + 2 NADH + 2 H+ (R00286, EC 1.1.1.22). Catalysed by UDPglucose 6-dehydrogenase: J1M35_20135.
* D-Glucose 1-phosphate => UDP-glucose. UTP + D-Glucose 1-phosphate <=> Diphosphate + UDP-glucose (R00289, EC 2.7.7.9). Catalysed by UTP--glucose-1-phosphate uridylyltransferase: galU (J1M35_14295).
* 2,5-Dioxopentanoate => 2-Oxoglutarate. 2,5-Dioxopentanoate + NAD+ + H2O <=> 2-Oxoglutarate + NADH + H+ (R11768, EC 1.2.1.-). Catalysed by alpha-ketoglutaric semialdehyde dehydrogenase: J1M35_03650.
* D-Ribulose 5-phosphate <=> D-Xylulose 5-phosphate (R01529, EC 5.1.3.1). Catalysed by ribulose-phosphate 3-epimerase: rpe (J1M35_02835).
